Pentose and glucuronate interconversions in Bacteroides rodentium JCM 16496
Subsystem of AGORA2 Bacteroides rodentium JCM 16496, a genome-scale metabolic model of Bacteroides rodentium JCM 16496, version 2.01. It holds 12 reactions and 16 genes.

- D-ribulose 5-phosphate(2-) <=> D-Arabinose 5-phosphate in the cytosol. arabinose-5-phosphate isomerase (EC 5.3.1.13), encoded by Bacteroides_rodentium_JCM_16496__.RAST.CDS.4979.
- D-Altronate => 2-Dehydro-3-deoxy-D-gluconate + H2O in the cytosol. altronate hydrolase (EC 4.2.1.7), encoded by Bacteroides_rodentium_JCM_16496__.RAST.CDS.4676.
- 2-Dehydro-3-deoxy-D-gluconate + ATP => 2-Dehydro-3-deoxy-D-gluconate 6-phosphate + ADP + H+ in the cytosol. 2-dehydro-3-deoxygluconokinase (EC 2.7.1.178, 2.7.1.45), encoded by Bacteroides_rodentium_JCM_16496__.RAST.CDS.2020 or Bacteroides_rodentium_JCM_16496__.RAST.CDS.4674.
- L-arabinose <=> L-Ribulose in the cytosol. L-arabinose isomerase (EC 5.3.1.4), encoded by Bacteroides_rodentium_JCM_16496__.RAST.CDS.2704.
- D-glucuronate <=> D-Fructuronate in the cytosol. glucuronate isomerase (D-glucuronate) (EC 5.3.1.12), encoded by Bacteroides_rodentium_JCM_16496__.RAST.CDS.880.
- D-Mannonate + NAD+ <=> D-Fructuronate + H+ + NADH in the cytosol. Mannonate oxidoreductase (EC 1.1.1.57), encoded by Bacteroides_rodentium_JCM_16496__.RAST.CDS.4994 or Bacteroides_rodentium_JCM_16496__.RAST.CDS.4993.
- D-Galacturonate <=> D-Tagaturonate in the cytosol. glucuronate isomerase (D-galacturonate) (EC 5.3.1.12), encoded by Bacteroides_rodentium_JCM_16496__.RAST.CDS.880.
- D-Altronate + NAD+ <=> H+ + NADH + D-Tagaturonate in the cytosol. tagaturonate reductase (EC 1.1.1.58), encoded by Bacteroides_rodentium_JCM_16496__.RAST.CDS.1709.
- D-Mannonate => 2-Dehydro-3-deoxy-D-gluconate + H2O in the cytosol. D-mannonate hydrolyase (EC 4.2.1.8), encoded by Bacteroides_rodentium_JCM_16496__.RAST.CDS.4205 or Bacteroides_rodentium_JCM_16496__.RAST.CDS.4992 or Bacteroides_rodentium_JCM_16496__.RAST.CDS.4207 or Bacteroides_rodentium_JCM_16496__.RAST.CDS.4206.
- L-Ribulose 5-phosphate <=> D-xylulose 5-phosphate(2-) in the cytosol. L-ribulose-phosphate 4-epimerase (EC 5.1.3.4), encoded by Bacteroides_rodentium_JCM_16496__.RAST.CDS.2705.
- ATP + L-xylulose <=> ADP + H+ + L-Xylulose 1-phosphate in the cytosol. Rhamnulokinase (EC 2.7.1.5), encoded by Bacteroides_rodentium_JCM_16496__.RAST.CDS.1143.
- aldehydo-D-xylose <=> D-xylulose in the cytosol. xylose isomerase (EC 5.3.1.5), encoded by Bacteroides_rodentium_JCM_16496__.RAST.CDS.1431.